Protein homeostasis > proteolysis > protease inhibitor activities > Bowman-Birk protease inhibitor
Oryza alta, MapMan bin assignment (PLAZA 5.0)

Identifier: 19.4.6.3
Parent bin: Protein homeostasis > proteolysis > protease inhibitor activities

Genes assigned to this bin (12):
- GWHGAZTO027386
- GWHGAZTO041426
- GWHGAZTO041446
- GWHGAZTO041452
- GWHGAZTO041453
- GWHGAZTO041454
- GWHGAZTO048470
- GWHGAZTO053064
- GWHGAZTO053065
- GWHGAZTO053067
- GWHGAZTO053098
- GWHGAZTO077266
